Coenzyme A biosynthesis in Aeromicrobium phoceense

Class: Cofactor biosynthesis. Proteins placed by automatic annotation (unreviewed entries).

Sub-pathway: CoA from (R)-pantothenate
Step 1 of 5: pantothenate kinase (EC 2.7.1.33). Genes: coaX (H1W00_01520, A0A838XJM4), coaA (H1W00_06190, A0A838XM76)
  (R)-pantothenate + ATP = (R)-4'-phosphopantothenate + ADP + H(+) [RHEA:16373]
Step 3 of 5: phosphopantothenoylcysteine decarboxylase (EC 4.1.1.36); phosphopantothenate--cysteine ligase (CTP) (EC 6.3.2.5). Genes: coaBC (H1W00_12250, A0A838XGR8)
  N-[(R)-4-phosphopantothenoyl]-L-cysteine + H(+) = (R)-4'-phosphopantetheine + CO2 [RHEA:16793]
  (R)-4'-phosphopantothenate + L-cysteine + CTP = N-[(R)-4-phosphopantothenoyl]-L-cysteine + CMP + diphosphate + H(+) [RHEA:19397]
Step 4 of 5: pantetheine-phosphate adenylyltransferase (EC 2.7.7.3). Genes: coaD (H1W00_15030, A0A838XIV1)
  (R)-4'-phosphopantetheine + ATP + H(+) = 3'-dephospho-CoA + diphosphate [RHEA:19801]
Step 5 of 5: dephospho-CoA kinase (EC 2.7.1.24). Genes: coaE (H1W00_09810, A0A838XFZ9)
  3'-dephospho-CoA + ATP = ADP + CoA + H(+) [RHEA:18245]
